A KEGG organism pathway
Organism: Herbaspirillum rubrisubalbicans (Prokaryotes > Bacteria > Betaproteobacteria > Herbaspirillum)
Genes are placed on KEGG's reference pathway by orthology. The organism may not use every step.

## Reactions
2-Bromomaleylacetate => 2-Maleylacetate. 2-Bromomaleylacetate + NADH + H+ <=> 2-Maleylacetate + NAD+ + Bromide (R07781, EC 1.3.1.32). Catalysed by maleylacetate reductase: macA (Hrubri_3689).
Bromoxynil => 3,5-Dibromo-4-hydroxybenzamide. Bromoxynil + H2O <=> 3,5-Dibromo-4-hydroxybenzamide (R07780, EC 4.2.1.84). Catalysed by nitrile hydratase subunit alpha: nthA (Hrubri_2877); nitrile hydratase subunit beta: nthB (Hrubri_2878).
2-Fluorobenzoate => 2-Fluorocyclohexadiene-cis,cis-1,2-diol-1-carboxylate. 2-Fluorobenzoate + NADH + H+ + Oxygen <=> 2-Fluorocyclohexadiene-cis,cis-1,2-diol-1-carboxylate + NAD+ (R08100, EC 1.14.12.10). Catalysed by benzoate/toluate 1,2-dioxygenase subunit alpha: cbeA2 (Hrubri_1093), cbeA (Hrubri_1134); benzoate/toluate 1,2-dioxygenase subunit beta: cbeB2 (Hrubri_1094), cbeB (Hrubri_1135); benzoate/toluate 1,2-dioxygenase reductase component: cbeC (Hrubri_1136).
2-Fluorobenzoate => 6-Fluorocyclohexadiene-cis,cis-1,2-diol-1-carboxylate. 2-Fluorobenzoate + NADH + H+ + Oxygen <=> 6-Fluorocyclohexadiene-cis,cis-1,2-diol-1-carboxylate + NAD+ (R08101, EC 1.14.12.10). Catalysed by benzoate/toluate 1,2-dioxygenase subunit alpha: cbeA2, cbeA; benzoate/toluate 1,2-dioxygenase subunit beta: cbeB2, cbeB; benzoate/toluate 1,2-dioxygenase reductase component: cbeC.
3-Fluorocatechol => 2-Fluoro-cis,cis-muconate. 3-Fluorocatechol + Oxygen <=> 2-Fluoro-cis,cis-muconate (R08114, EC 1.13.11.1). Catalysed by catechol 1,2-dioxygenase: Hrubri_1133.
5-Fluoromuconolactone => 2-Maleylacetate. 5-Fluoromuconolactone + H2O <=> 2-Maleylacetate + Hydrofluoric acid (R08120, EC 3.1.1.45). Catalysed by carboxymethylenebutenolidase: Hrubri_0441.
4-Fluorocatechol => 3-Fluoro-cis,cis-muconate. 4-Fluorocatechol + Oxygen <=> 3-Fluoro-cis,cis-muconate (R08115, EC 1.13.11.1). Catalysed by catechol 1,2-dioxygenase: Hrubri_1133.
3-Fluoro-cis,cis-muconate <=> 4-Fluoromuconolactone (R08116, EC 5.5.1.1). Catalysed by muconate cycloisomerase: catB (Hrubri_1132).
4-Fluoromuconolactone => 2-Maleylacetate. 4-Fluoromuconolactone + H2O <=> 2-Maleylacetate + Hydrofluoric acid (R08121, EC 3.1.1.45). Catalysed by carboxymethylenebutenolidase: Hrubri_0441.
3-Fluorobenzoate => 3-Fluorocyclohexadiene-cis,cis-1,2-diol-1-carboxylate. 3-Fluorobenzoate + NADH + Oxygen + H+ <=> 3-Fluorocyclohexadiene-cis,cis-1,2-diol-1-carboxylate + NAD+ (R08108, EC 1.14.12.10). Catalysed by benzoate/toluate 1,2-dioxygenase subunit alpha: cbeA2, cbeA; benzoate/toluate 1,2-dioxygenase subunit beta: cbeB2, cbeB; benzoate/toluate 1,2-dioxygenase reductase component: cbeC.
3-Fluorocyclohexadiene-cis,cis-1,2-diol-1-carboxylate => 3-Fluorocatechol. 3-Fluorocyclohexadiene-cis,cis-1,2-diol-1-carboxylate + NAD+ <=> 3-Fluorocatechol + NADH + CO2 + H+ (R08111, EC 1.3.1.25). Catalysed by dihydroxycyclohexadiene carboxylate dehydrogenase: cbeD (Hrubri_1137).
3-Fluorobenzoate => 5-Fluorocyclohexadiene-cis,cis-1,2-diol-1-carboxylate. 3-Fluorobenzoate + NADH + H+ + Oxygen <=> 5-Fluorocyclohexadiene-cis,cis-1,2-diol-1-carboxylate + NAD+ (R08109, EC 1.14.12.10). Catalysed by benzoate/toluate 1,2-dioxygenase subunit alpha: cbeA2, cbeA; benzoate/toluate 1,2-dioxygenase subunit beta: cbeB2, cbeB; benzoate/toluate 1,2-dioxygenase reductase component: cbeC.
5-Fluorocyclohexadiene-cis,cis-1,2-diol-1-carboxylate => 4-Fluorocatechol. 5-Fluorocyclohexadiene-cis,cis-1,2-diol-1-carboxylate + NAD+ <=> 4-Fluorocatechol + NADH + CO2 + H+ (R08112, EC 1.3.1.25). Catalysed by dihydroxycyclohexadiene carboxylate dehydrogenase: cbeD.
4-Fluorobenzoate => 4-Fluorocyclohexadiene-cis,cis-1,2-diol-1-carboxylate. 4-Fluorobenzoate + NADH + H+ + Oxygen <=> 4-Fluorocyclohexadiene-cis,cis-1,2-diol-1-carboxylate + NAD+ (R08110, EC 1.14.12.10). Catalysed by benzoate/toluate 1,2-dioxygenase subunit alpha: cbeA2, cbeA; benzoate/toluate 1,2-dioxygenase subunit beta: cbeB2, cbeB; benzoate/toluate 1,2-dioxygenase reductase component: cbeC.
4-Fluorocyclohexadiene-cis,cis-1,2-diol-1-carboxylate => 4-Fluorocatechol. 4-Fluorocyclohexadiene-cis,cis-1,2-diol-1-carboxylate + NAD+ <=> 4-Fluorocatechol + NADH + CO2 + H+ (R08113, EC 1.3.1.25). Catalysed by dihydroxycyclohexadiene carboxylate dehydrogenase: cbeD.

The pathway described above: Fluorobenzoate degradation - Herbaspirillum rubrisubalbicans
KEGG pathway hrb00364
Class: Metabolism > Xenobiotics biodegradation and metabolism
